A KEGG organism pathway
Organism: Klebsiella ornithinolytica S12 (Prokaryotes > Bacteria > Enterobacteria > Klebsiella)
The steps and any description are KEGG's general ones. This genome's genes are matched to them by orthology.

## Reactions
3-[(3aS,4S,5R,7aS)-5-Hydroxy-7a-methyl-1-oxooctahydro-1H-inden-4-yl]-3-oxopropanoyl-CoA => Acetyl-CoA + (3aS,4S,5R,7aS)-5-Hydroxy-7a-methyl-1-oxooctahydro-1H-indene-4-carboxyl-CoA. 3-[(3aS,4S,5R,7aS)-5-Hydroxy-7a-methyl-1-oxooctahydro-1H-inden-4-yl]-3-oxopropanoyl-CoA + CoA <=> (3aS,4S,5R,7aS)-5-Hydroxy-7a-methyl-1-oxooctahydro-1H-indene-4-carboxyl-CoA + Acetyl-CoA (R13479, EC 2.3.1.16). Catalysed by acetyl-CoA acyltransferase: fadA (TE10_03325), fadI (TE10_20535).
9-Carboxy-6-methyl-3,7-dioxononanoyl-CoA => Acetyl-CoA + 7-Carboxy-4-methyl-5-oxoheptanoyl-CoA. 9-Carboxy-6-methyl-3,7-dioxononanoyl-CoA + CoA <=> 7-Carboxy-4-methyl-5-oxoheptanoyl-CoA + Acetyl-CoA (R13483, EC 2.3.1.16). Catalysed by acetyl-CoA acyltransferase: fadA, fadI.
3,24-Dioxocholest-4-en-26-oyl-CoA => Propanoyl-CoA + 3-Oxochol-4-en-24-oyl-CoA. 3,24-Dioxocholest-4-en-26-oyl-CoA + CoA <=> 3-Oxochol-4-en-24-oyl-CoA + Propanoyl-CoA (R13467, EC 2.3.1.16). Catalysed by acetyl-CoA acyltransferase: fadA, fadI.
3,22-Dioxochol-4-en-24-oyl-CoA => Acetyl-CoA + 3-Oxopregnene-20-carboxyl-CoA. 3,22-Dioxochol-4-en-24-oyl-CoA + CoA <=> 3-Oxopregnene-20-carboxyl-CoA + Acetyl-CoA (R13471, EC 2.3.1.16). Catalysed by acetyl-CoA acyltransferase: fadA, fadI.

Name of this pathway: Steroid degradation - Klebsiella ornithinolytica S12
KEGG pathway ron00984
Class: Metabolism > Xenobiotics biodegradation and metabolism
